Organism: Acer truncatum
Source: MapMan bin assignment (PLAZA 5.0)

Genes assigned to this bin (5):
Atru.chr1.2750, Atru.chr5.2407, Atru.chr3.190, Atru.chr3.161, Atru.chr7.2638

MapMan bin: RNA biosynthesis > RNA polymerase II-dependent transcription > transcription co-activation > SAGA complex > SPT recruitment module > component ADA1
Identifier: 15.3.4.3.3.2
Parent bin: RNA biosynthesis > RNA polymerase II-dependent transcription > transcription co-activation > SAGA complex > SPT recruitment module
